# Aminoacyl-tRNA biosynthesis - Candidatus Nitrosocaldus cavascurensis
KEGG pathway ncv00970
Organism: Candidatus Nitrosocaldus cavascurensis (Prokaryotes > Archaea > Nitrososphaerota > Nitrosocaldus)
The steps and any description are KEGG's general ones. This genome's genes are matched to them by orthology.
Class: Genetic Information Processing > Translation

## Reactions
* L-Tyrosine => L-Tyrosyl-tRNA(Tyr). ATP + L-Tyrosine + tRNA(Tyr) <=> AMP + Diphosphate + L-Tyrosyl-tRNA(Tyr) (R02918, EC 6.1.1.1). Catalysed by tyrosyl-tRNA synthetase: tyrS (NCAV_1690).
* L-Alanine => L-Alanyl-tRNA. ATP + L-Alanine + tRNA(Ala) <=> AMP + Diphosphate + L-Alanyl-tRNA (R03038, EC 6.1.1.7). Catalysed by alanyl-tRNA synthetase: NCAV_0745, alaS (NCAV_1430).
* L-Arginine => L-Arginyl-tRNA(Arg). ATP + L-Arginine + tRNA(Arg) <=> AMP + Diphosphate + L-Arginyl-tRNA(Arg) (R03646, EC 6.1.1.19). Catalysed by arginyl-tRNA synthetase: argS (NCAV_0411).
* L-Aspartate => L-Aspartyl-tRNA(Asn). ATP + L-Aspartate + tRNA(Asn) <=> AMP + Diphosphate + L-Aspartyl-tRNA(Asn) (R03647, EC 6.1.1.23). Catalysed by nondiscriminating aspartyl-tRNA synthetase: aspS (NCAV_0746), aspS (NCAV_1231).
* L-Asparagine => L-Asparaginyl-tRNA(Asn). ATP + L-Asparagine + tRNA(Asn) <=> AMP + Diphosphate + L-Asparaginyl-tRNA(Asn) (R03648, EC 6.1.1.22). Catalysed by asparaginyl-tRNA synthetase: asnS (NCAV_0100).
* L-Asparaginyl-tRNA(Asn) => L-Aspartyl-tRNA(Asn). L-Asparaginyl-tRNA(Asn) + L-Glutamate + Orthophosphate + ADP <=> L-Aspartyl-tRNA(Asn) + L-Glutamine + ATP + H2O (R04212, EC 6.3.5.6). Catalysed by aspartyl-tRNA(Asn)/glutamyl-tRNA(Gln) amidotransferase subunit A: gatA (NCAV_0749); aspartyl-tRNA(Asn)/glutamyl-tRNA(Gln) amidotransferase subunit B: gatB (NCAV_0750); aspartyl-tRNA(Asn)/glutamyl-tRNA(Gln) amidotransferase subunit C: gatC (NCAV_0748).
* L-Cysteine => L-Cysteinyl-tRNA(Cys). ATP + L-Cysteine + tRNA(Cys) <=> AMP + Diphosphate + L-Cysteinyl-tRNA(Cys) (R03650, EC 6.1.1.16). Catalysed by cysteinyl-tRNA synthetase: cysS (NCAV_0981).
* Glutaminyl-tRNA => L-Glutamyl-tRNA(Gln). Glutaminyl-tRNA + L-Glutamate + Orthophosphate + ADP <=> L-Glutamyl-tRNA(Gln) + L-Glutamine + ATP + H2O (R03905, EC 6.3.5.7). Catalysed by aspartyl-tRNA(Asn)/glutamyl-tRNA(Gln) amidotransferase subunit A: gatA; aspartyl-tRNA(Asn)/glutamyl-tRNA(Gln) amidotransferase subunit B: gatB; aspartyl-tRNA(Asn)/glutamyl-tRNA(Gln) amidotransferase subunit C: gatC; glutamyl-tRNA(Gln) amidotransferase subunit E: gatE (NCAV_1717); glutamyl-tRNA(Gln) amidotransferase subunit D: gatD (NCAV_1716).
* Glycine => Glycyl-tRNA(Gly). ATP + Glycine + tRNA(Gly) <=> AMP + Diphosphate + Glycyl-tRNA(Gly) (R03654, EC 6.1.1.14). Catalysed by glycyl-tRNA synthetase: NCAV_0117.
* L-Histidine => L-Histidyl-tRNA(His). ATP + L-Histidine + tRNA(His) <=> AMP + Diphosphate + L-Histidyl-tRNA(His) (R03655, EC 6.1.1.21). Catalysed by histidyl-tRNA synthetase: hisS (NCAV_0340).
* L-Isoleucine => L-Isoleucyl-tRNA(Ile). ATP + L-Isoleucine + tRNA(Ile) <=> AMP + Diphosphate + L-Isoleucyl-tRNA(Ile) (R03656, EC 6.1.1.5). Catalysed by isoleucyl-tRNA synthetase: IARS (NCAV_1098).
* L-Leucine => L-Leucyl-tRNA. ATP + L-Leucine + tRNA(Leu) <=> AMP + Diphosphate + L-Leucyl-tRNA (R03657, EC 6.1.1.4). Catalysed by leucyl-tRNA synthetase: leuS (NCAV_1429).
* L-Lysine => L-Lysyl-tRNA. ATP + L-Lysine + tRNA(Lys) <=> AMP + Diphosphate + L-Lysyl-tRNA (R03658, EC 6.1.1.6). Catalysed by lysyl-tRNA synthetase, class I: lysS (NCAV_1441).
* L-Methionine => L-Methionyl-tRNA. ATP + L-Methionine + tRNA(Met) <=> AMP + Diphosphate + L-Methionyl-tRNA (R03659, EC 6.1.1.10). Catalysed by methionyl-tRNA synthetase: metG (NCAV_0641).
* L-Phenylalanine => L-Phenylalanyl-tRNA(Phe). ATP + L-Phenylalanine + tRNA(Phe) <=> AMP + Diphosphate + L-Phenylalanyl-tRNA(Phe) (R03660, EC 6.1.1.20). Catalysed by phenylalanyl-tRNA synthetase alpha chain: pheS (NCAV_1463); phenylalanyl-tRNA synthetase beta chain: pheT (NCAV_1462).
* L-Proline => L-Prolyl-tRNA(Pro). ATP + L-Proline + tRNA(Pro) <=> AMP + Diphosphate + L-Prolyl-tRNA(Pro) (R03661, EC 6.1.1.15). Catalysed by prolyl-tRNA synthetase: proS (NCAV_0782).
* L-Serine => L-Seryl-tRNA(Ser). ATP + L-Serine + tRNA(Ser) <=> AMP + Diphosphate + L-Seryl-tRNA(Ser) (R03662, EC 6.1.1.11). Catalysed by seryl-tRNA synthetase: serS (NCAV_0482).
* L-Threonine => L-Threonyl-tRNA(Thr). ATP + L-Threonine + tRNA(Thr) <=> AMP + Diphosphate + L-Threonyl-tRNA(Thr) (R03663, EC 6.1.1.3). Catalysed by threonyl-tRNA synthetase: thrS (NCAV_1308).
* L-Tryptophan => L-Tryptophanyl-tRNA(Trp). ATP + L-Tryptophan + tRNA(Trp) <=> AMP + Diphosphate + L-Tryptophanyl-tRNA(Trp) (R03664, EC 6.1.1.2). Catalysed by tryptophanyl-tRNA synthetase: trpS (NCAV_1465).
* L-Valine => L-Valyl-tRNA(Val). ATP + L-Valine + tRNA(Val) <=> AMP + Diphosphate + L-Valyl-tRNA(Val) (R03665, EC 6.1.1.9). Catalysed by valyl-tRNA synthetase: valS (NCAV_1452).
* L-Aspartate => L-Aspartyl-tRNA(Asp). tRNA(Asp) + L-Aspartate + ATP <=> L-Aspartyl-tRNA(Asp) + Diphosphate + AMP (R05577, EC 6.1.1.23). Catalysed by nondiscriminating aspartyl-tRNA synthetase: aspS.
* L-Glutamate => L-Glutamyl-tRNA(Glu). tRNA(Glu) + L-Glutamate + ATP <=> L-Glutamyl-tRNA(Glu) + Diphosphate + AMP (R05578, EC 6.1.1.17). Catalysed by glutamyl-tRNA synthetase: gltX (NCAV_1520).
* L-Serine => L-Seryl-tRNA(Sec). ATP + L-Serine + tRNA(Sec) <=> AMP + Diphosphate + L-Seryl-tRNA(Sec) (R08218, EC 6.1.1.11). Catalysed by seryl-tRNA synthetase: serS.

## Other genes on the map
* NCAV_TRNA20: tRNA-Phe [K14231]
